# AALP_AA2G115800 targets

Organism: Arabis alpina
Source: PlantRegMap
Method: promoter motif matches that lie in conserved elements or pass the FunTFBS conservation filter

Targets with a functional binding site (FunTFBS) (262):
AALP_AA1G009000, AALP_AA1G040900, AALP_AA1G054700, AALP_AA1G062800, AALP_AA1G063200, AALP_AA1G064500, AALP_AA1G081600, AALP_AA1G117200, AALP_AA1G118300, AALP_AA1G123200, AALP_AA1G125900, AALP_AA1G129100, AALP_AA1G142300, AALP_AA1G150300, AALP_AA1G205900, AALP_AA1G213700, AALP_AA1G218300, AALP_AA1G219100, AALP_AA1G223400, AALP_AA1G234700, AALP_AA1G238600, AALP_AA1G261800, AALP_AA1G267100, AALP_AA1G279700, AALP_AA1G300100,
AALP_AA1G312600, AALP_AA1G320600, AALP_AA1G326800, AALP_AA1G335300, AALP_AA1G350000, AALP_AA1G350100, AALP_AA2G000400, AALP_AA2G058500, AALP_AA2G084800, AALP_AA2G106200, AALP_AA2G114400, AALP_AA2G115800, AALP_AA2G118500, AALP_AA2G131100, AALP_AA2G145000, AALP_AA2G166300, AALP_AA2G174000, AALP_AA2G185300, AALP_AA2G211600, AALP_AA2G212200, AALP_AA2G212300, AALP_AA2G216200, AALP_AA2G219000, AALP_AA2G224500, AALP_AA2G231000,
AALP_AA2G235200, AALP_AA2G247700, AALP_AA3G011100, AALP_AA3G013600, AALP_AA3G019400, AALP_AA3G029900, AALP_AA3G050400, AALP_AA3G079100, AALP_AA3G103600, AALP_AA3G103700, AALP_AA3G110100, AALP_AA3G118300, AALP_AA3G119400, AALP_AA3G119700, AALP_AA3G151500, AALP_AA3G154900, AALP_AA3G156300, AALP_AA3G161600, AALP_AA3G164100, AALP_AA3G166800, AALP_AA3G187200, AALP_AA3G201700, AALP_AA3G204800, AALP_AA3G209600, AALP_AA3G216000,
AALP_AA3G220400, AALP_AA3G221300, AALP_AA3G224600, AALP_AA3G231500, AALP_AA3G252300, AALP_AA3G254300, AALP_AA3G279400, AALP_AA3G284600, AALP_AA3G326900, AALP_AA4G015800, AALP_AA4G034600, AALP_AA4G037900, AALP_AA4G050700, AALP_AA4G105400, AALP_AA4G113900, AALP_AA4G124100, AALP_AA4G127400, AALP_AA4G132700, AALP_AA4G135000, AALP_AA4G151400, AALP_AA4G153800, AALP_AA4G157900, AALP_AA4G174400, AALP_AA4G214500, AALP_AA4G215500,
AALP_AA4G218600, AALP_AA4G220300, AALP_AA4G220800, AALP_AA4G220900, AALP_AA4G235100, AALP_AA4G235200, AALP_AA4G236300, AALP_AA4G246800, AALP_AA4G246900, AALP_AA4G247000, AALP_AA4G248700, AALP_AA4G248800, AALP_AA4G257600, AALP_AA4G260400, AALP_AA4G262300, AALP_AA4G269200, AALP_AA4G269300, AALP_AA5G009300, AALP_AA5G027400, AALP_AA5G037000, AALP_AA5G064600, AALP_AA5G079100, AALP_AA5G086600, AALP_AA5G106500, AALP_AA5G139100,
AALP_AA5G139200, AALP_AA5G139500, AALP_AA5G141300, AALP_AA5G166300, AALP_AA5G169700, AALP_AA5G174900, AALP_AA5G179000, AALP_AA5G181100, AALP_AA5G181400, AALP_AA5G187700, AALP_AA5G198500, AALP_AA5G232000, AALP_AA5G234300, AALP_AA5G244200, AALP_AA5G250700, AALP_AA5G259800, AALP_AA5G262000, AALP_AA5G273300, AALP_AA5G286200, AALP_AA5G286300, AALP_AA6G000400, AALP_AA6G000500, AALP_AA6G001000, AALP_AA6G004800, AALP_AA6G014200,
AALP_AA6G017500, AALP_AA6G026000, AALP_AA6G086100, AALP_AA6G105600, AALP_AA6G148100, AALP_AA6G154700, AALP_AA6G155400, AALP_AA6G158500, AALP_AA6G159400, AALP_AA6G175800, AALP_AA6G180200, AALP_AA6G214700, AALP_AA6G223800, AALP_AA6G258200, AALP_AA6G283800, AALP_AA6G283900, AALP_AA6G292900, AALP_AA6G296000, AALP_AA6G296200, AALP_AA6G297400, AALP_AA6G303800, AALP_AA6G325300, AALP_AA6G325400, AALP_AA6G349500, AALP_AA6G349600,
AALP_AA7G001500, AALP_AA7G005700, AALP_AA7G013000, AALP_AA7G015800, AALP_AA7G068200, AALP_AA7G068300, AALP_AA7G079200, AALP_AA7G084000, AALP_AA7G086900, AALP_AA7G087000, AALP_AA7G102400, AALP_AA7G122200, AALP_AA7G123100, AALP_AA7G129200, AALP_AA7G129900, AALP_AA7G163200, AALP_AA7G169000, AALP_AA7G184500, AALP_AA7G195700, AALP_AA7G195800, AALP_AA7G203800, AALP_AA7G211000, AALP_AA7G233300, AALP_AA7G243400, AALP_AA7G245600,
AALP_AA7G276700, AALP_AA8G013000, AALP_AA8G016900, AALP_AA8G017900, AALP_AA8G021400, AALP_AA8G021500, AALP_AA8G034000, AALP_AA8G039900, AALP_AA8G049600, AALP_AA8G052400, AALP_AA8G065000, AALP_AA8G074200, AALP_AA8G076800, AALP_AA8G089500, AALP_AA8G102700, AALP_AA8G127600, AALP_AA8G155000, AALP_AA8G160600, AALP_AA8G161100, AALP_AA8G170000, AALP_AA8G171800, AALP_AA8G174100, AALP_AA8G248300, AALP_AA8G260800, AALP_AA8G261500,
AALP_AA8G263100, AALP_AA8G293100, AALP_AA8G294400, AALP_AA8G300000, AALP_AA8G314400, AALP_AA8G314500, AALP_AA8G314600, AALP_AA8G332600, AALP_AA8G348600, AALP_AA8G358800, AALP_AA8G374800, AALP_AA8G374900, AALP_AA8G377800, AALP_AA8G384500, AALP_AA8G403100, AALP_AA8G405100, AALP_AA8G407500, AALP_AA8G426000, AALP_AA8G426100, AALP_AA8G426700, AALP_AA8G439800, AALP_AA8G439900, AALP_AA8G445600, AALP_AA8G449900, AALP_AA8G450000,
AALP_AA8G464600, AALP_AA8G468800, AALP_AA8G473000, AALP_AA8G482800, AALP_AA8G485200, AALP_AA8G508200, AALP_AA8G515900, AALP_AAs40498U000400, AALP_AAs49431U000300, AALP_AAs59973U000200, AALP_AAs63430U000100, AALP_AAs66747U000600

Targets with a motif in a conserved element (240):
AALP_AA1G001600, AALP_AA1G003000, AALP_AA1G023200, AALP_AA1G029900, AALP_AA1G030000, AALP_AA1G070100, AALP_AA1G071500, AALP_AA1G075000, AALP_AA1G076600, AALP_AA1G077300, AALP_AA1G085500, AALP_AA1G088200, AALP_AA1G107600, AALP_AA1G130400, AALP_AA1G130500, AALP_AA1G134400, AALP_AA1G151300, AALP_AA1G153000, AALP_AA1G153100, AALP_AA1G171400, AALP_AA1G181100, AALP_AA1G186700, AALP_AA1G188800, AALP_AA1G191100, AALP_AA1G199400,
AALP_AA1G201600, AALP_AA1G209400, AALP_AA1G227200, AALP_AA1G232100, AALP_AA1G232200, AALP_AA1G239400, AALP_AA1G245400, AALP_AA1G248200, AALP_AA1G260600, AALP_AA1G270200, AALP_AA1G303400, AALP_AA1G305500, AALP_AA1G313300, AALP_AA1G313400, AALP_AA1G313700, AALP_AA1G318100, AALP_AA1G320400, AALP_AA1G321200, AALP_AA1G349900, AALP_AA2G002300, AALP_AA2G031100, AALP_AA2G047600, AALP_AA2G099200, AALP_AA2G099300, AALP_AA2G102700,
AALP_AA2G128600, AALP_AA2G145600, AALP_AA2G153800, AALP_AA2G157100, AALP_AA2G216000, AALP_AA2G225700, AALP_AA2G235000, AALP_AA2G239000, AALP_AA2G252100, AALP_AA3G006400, AALP_AA3G011300, AALP_AA3G011400, AALP_AA3G018000, AALP_AA3G025900, AALP_AA3G026000, AALP_AA3G027500, AALP_AA3G074600, AALP_AA3G093200, AALP_AA3G102700, AALP_AA3G127600, AALP_AA3G144800, AALP_AA3G162900, AALP_AA3G164200, AALP_AA3G175000, AALP_AA3G177300,
AALP_AA3G180500, AALP_AA3G181200, AALP_AA3G181300, AALP_AA3G182100, AALP_AA3G192800, AALP_AA3G192900, AALP_AA3G195900, AALP_AA3G199600, AALP_AA3G209100, AALP_AA3G225200, AALP_AA3G235600, AALP_AA3G241100, AALP_AA3G281400, AALP_AA3G289900, AALP_AA3G303000, AALP_AA3G315300, AALP_AA3G322600, AALP_AA3G341600, AALP_AA4G028500, AALP_AA4G045700, AALP_AA4G057300, AALP_AA4G057500, AALP_AA4G058200, AALP_AA4G089600, AALP_AA4G114200,
AALP_AA4G126300, AALP_AA4G146500, AALP_AA4G159300, AALP_AA4G159400, AALP_AA4G165100, AALP_AA4G167700, AALP_AA4G176600, AALP_AA4G216100, AALP_AA4G235400, AALP_AA4G241700, AALP_AA4G259200, AALP_AA4G268000, AALP_AA5G000900, AALP_AA5G097900, AALP_AA5G109200, AALP_AA5G120600, AALP_AA5G122400, AALP_AA5G133100, AALP_AA5G138300, AALP_AA5G140000, AALP_AA5G144000, AALP_AA5G148500, AALP_AA5G151300, AALP_AA5G159400, AALP_AA5G161000,
AALP_AA5G164700, AALP_AA5G169800, AALP_AA5G189400, AALP_AA5G190000, AALP_AA5G208500, AALP_AA5G256500, AALP_AA5G267600, AALP_AA5G271300, AALP_AA5G279400, AALP_AA5G286100, AALP_AA5G286700, AALP_AA6G015900, AALP_AA6G016500, AALP_AA6G026400, AALP_AA6G031800, AALP_AA6G034200, AALP_AA6G046700, AALP_AA6G049300, AALP_AA6G058300, AALP_AA6G100000, AALP_AA6G162000, AALP_AA6G176700, AALP_AA6G181000, AALP_AA6G189300, AALP_AA6G215500,
AALP_AA6G224300, AALP_AA6G241800, AALP_AA6G254700, AALP_AA6G268900, AALP_AA6G293200, AALP_AA6G313600, AALP_AA6G339100, AALP_AA7G015700, AALP_AA7G049000, AALP_AA7G062600, AALP_AA7G070700, AALP_AA7G092500, AALP_AA7G096900, AALP_AA7G113800, AALP_AA7G150700, AALP_AA7G165800, AALP_AA7G227800, AALP_AA7G232800, AALP_AA7G233100, AALP_AA7G253100, AALP_AA7G277100, AALP_AA7G278600, AALP_AA8G002800, AALP_AA8G004200, AALP_AA8G004800,
AALP_AA8G005500, AALP_AA8G011000, AALP_AA8G011500, AALP_AA8G012500, AALP_AA8G013200, AALP_AA8G013800, AALP_AA8G022200, AALP_AA8G046400, AALP_AA8G069000, AALP_AA8G069900, AALP_AA8G071400, AALP_AA8G071500, AALP_AA8G080300, AALP_AA8G083300, AALP_AA8G102200, AALP_AA8G126100, AALP_AA8G136100, AALP_AA8G136200, AALP_AA8G136700, AALP_AA8G167300, AALP_AA8G183100, AALP_AA8G200700, AALP_AA8G234100, AALP_AA8G237600, AALP_AA8G237700,
AALP_AA8G249600, AALP_AA8G252200, AALP_AA8G254200, AALP_AA8G261200, AALP_AA8G261300, AALP_AA8G261400, AALP_AA8G268600, AALP_AA8G286300, AALP_AA8G287300, AALP_AA8G288400, AALP_AA8G320200, AALP_AA8G340500, AALP_AA8G340600, AALP_AA8G349200, AALP_AA8G355400, AALP_AA8G364500, AALP_AA8G374300, AALP_AA8G374400, AALP_AA8G408100, AALP_AA8G432300, AALP_AA8G435700, AALP_AA8G435800, AALP_AA8G446500, AALP_AA8G448400, AALP_AA8G450100,
AALP_AA8G450200, AALP_AA8G460200, AALP_AA8G486200, AALP_AA8G499500, AALP_AA8G502400, AALP_AA8G502500, AALP_AA8G510700, AALP_AA8G511400, AALP_AAs39140U000400, AALP_AAs39140U000500, AALP_AAs50253U000100, AALP_AAs66918U000500, AALP_AAs72355U000200, AALP_AAs72355U000300, AALP_AAs75063U000200
